Sphingolipid metabolism in Rhipidura dahli

Class: Lipid metabolism. Proteins placed by automatic annotation (unreviewed entries).

Member: sphingomyelin phosphodiesterase (EC 3.1.4.12). Genes: Smpd3 (RHIDAH_R10523, A0A7K9W2P0)
  a sphingomyelin + H2O = phosphocholine + an N-acylsphing-4-enine + H(+) [RHEA:19253]
  an N-(acyl)-sphingosylphosphocholine + H2O = an N-acyl-sphingoid base + phosphocholine + H(+) [RHEA:45300]
  1-O-octadecyl-sn-glycero-3-phosphocholine + H2O = 1-O-octadecyl-sn-glycerol + phosphocholine + H(+) [RHEA:39923]
  a sphingosylphosphocholine + H2O = a sphingoid base + phosphocholine + H(+) [RHEA:45296]
  1-hexadecanoyl-sn-glycero-3-phosphocholine + H2O = 1-hexadecanoyl-sn-glycerol + phosphocholine + H(+) [RHEA:41119]
  N-(hexadecanoyl)-sphing-4-enine-1-phosphocholine + H2O = N-hexadecanoylsphing-4-enine + phosphocholine + H(+) [RHEA:45644]
  N-(15Z-tetracosenoyl)sphing-4-enine-1-phosphocholine + H2O = N-(15Z-tetracosenoyl)-sphing-4-enine + phosphocholine + H(+) [RHEA:45320]
  N-(tetracosanoyl)-sphing-4-enine-1-phosphocholine + H2O = N-tetracosanoyl-sphing-4-enine + phosphocholine + H(+) [RHEA:45324]
Member: ceramidase (EC 3.5.1.23). Genes: Acer3 (RHIDAH_R02350, A0A7K9VZR6), Acer2 (RHIDAH_R11822, A0A7K9W6S0), Acer1 (RHIDAH_R12750, A0A7K9WA93)
  an N-acylsphing-4-enine + H2O = sphing-4-enine + a fatty acid [RHEA:20856]
  N-(9Z-octadecenoyl)-sphing-4-enine + H2O = sphing-4-enine + (9Z)-octadecenoate [RHEA:41299]
  an N-acylsphinganine + H2O = sphinganine + a fatty acid [RHEA:33551]
Member. Genes: Cers6 (RHIDAH_R05904, A0A7K9VV97), Cers2 (RHIDAH_R10303, A0A7K9W0I4), Cers4_1 (RHIDAH_R10135, A0A7K9WA00), Cers4_0 (RHIDAH_R10133, A0A7K9WAH7), Cers5 (RHIDAH_R12657, A0A7K9WDS3), Cers1 (RHIDAH_R05510, A0A7K9WNA6)
  sphinganine + octadecanoyl-CoA = N-(octadecanoyl)-sphinganine + CoA + H(+) [RHEA:36547]
Member. Genes: Ugcg (RHIDAH_R01375, A0A7K9VYY8)
  UDP-alpha-D-xylose + an N-acylsphing-4-enine = a beta-D-xylosyl-(1<->1')-N-acylsphing-4-enine + UDP + H(+) [RHEA:70243]
  N-(9Z-octadecenoyl)-sphing-4-enine + UDP-alpha-D-xylose = beta-D-xylosyl-(1<->1')-N-(9Z-octadecenoyl)-sphing-4-enine + UDP + H(+) [RHEA:70247]
Other members. Genes: Sptssb_1 (RHIDAH_R12965, A0A7K9WBG5), Sptssb_0 (RHIDAH_R06938, A0A7K9WBT1)
